Protein homeostasis > ubiquitin-proteasome system > ubiquitin-fold protein deconjugation > ubiquitin deconjugation > UCH deubiquitinase activities > deubiquitinase (UCH1/2)
Glycine max, MapMan bin assignment (PLAZA 5.0)

Identifier: 19.2.3.1.3.1
Parent bin: Protein homeostasis > ubiquitin-proteasome system > ubiquitin-fold protein deconjugation > ubiquitin deconjugation > UCH deubiquitinase activities

Genes assigned to this bin (2):
- LOC100792356 (ubiquitin carboxyl-terminal hydrolase 2)
- LOC100802014 (ubiquitin carboxyl-terminal hydrolase 2)
